# Pantothenate and CoA biosynthesis - Halomonas cupida
KEGG pathway hck00770
Organism: Halomonas cupida (Prokaryotes > Bacteria > other Gammaproteobacteria > Halomonas)
The steps and any description are KEGG's general ones. This genome's genes are matched to them by orthology.
Class: Metabolism > Metabolism of cofactors and vitamins

## Pantothenate biosynthesis, valine/L-aspartate => pantothenate (module M00119, complete in this genome)
1. L-Valine <=> 3-Methyl-2-oxobutanoic acid. L-Valine + 2-Oxoglutarate <=> 3-Methyl-2-oxobutanoic acid + L-Glutamate (R01214, EC 2.6.1.42). Catalysed by branched-chain amino acid aminotransferase: MRB56_19630.
2. 3-Methyl-2-oxobutanoic acid => 2-Dehydropantoate. 5,10-Methylenetetrahydrofolate + 3-Methyl-2-oxobutanoic acid + H2O <=> Tetrahydrofolate + 2-Dehydropantoate (R01226, EC 2.1.2.11). Catalysed by 3-methyl-2-oxobutanoate hydroxymethyltransferase: panB (MRB56_22690).
3. 2-Dehydropantoate <=> (R)-Pantoate. (R)-Pantoate + NADP+ <=> 2-Dehydropantoate + NADPH + H+ (R02472, EC 1.1.1.169). Catalysed by 2-dehydropantoate 2-reductase: MRB56_13835.
4. New starting compound: L-Aspartate => beta-Alanine. L-Aspartate <=> beta-Alanine + CO2 (R00489, EC 4.1.1.11). Catalysed by aspartate 1-decarboxylase: MRB56_22700.
5. (R)-Pantoate + beta-Alanine => Pantothenate. ATP + (R)-Pantoate + beta-Alanine <=> AMP + Diphosphate + Pantothenate (R02473, EC 6.3.2.1). Catalysed by pantoate--beta-alanine ligase: panC (MRB56_22695).

## Coenzyme A biosynthesis, pantothenate => CoA (module M00120, complete in this genome)
1. Pantothenate => D-4'-Phosphopantothenate. ATP + Pantothenate <=> ADP + D-4'-Phosphopantothenate (R03018, EC 2.7.1.33). Catalysed by type III pantothenate kinase: MRB56_01530.
2. D-4'-Phosphopantothenate => (R)-4'-Phosphopantothenoyl-L-cysteine. CTP + D-4'-Phosphopantothenate + L-Cysteine <=> CMP + Diphosphate + (R)-4'-Phosphopantothenoyl-L-cysteine (R04231, EC 6.3.2.5). Catalysed by phosphopantothenoylcysteine decarboxylase / phosphopantothenate---cysteine ligase: coaBC (MRB56_02875).
3. (R)-4'-Phosphopantothenoyl-L-cysteine => Pantetheine 4'-phosphate. (R)-4'-Phosphopantothenoyl-L-cysteine <=> Pantetheine 4'-phosphate + CO2 (R03269, EC 4.1.1.36). Catalysed by phosphopantothenoylcysteine decarboxylase / phosphopantothenate---cysteine ligase: coaBC.
4. Pantetheine 4'-phosphate <=> Dephospho-CoA. ATP + Pantetheine 4'-phosphate <=> Diphosphate + Dephospho-CoA (R03035, EC 2.7.7.3). Catalysed by pantetheine-phosphate adenylyltransferase: coaD (MRB56_21055).
5. Dephospho-CoA => CoA. ATP + Dephospho-CoA <=> ADP + CoA (R00130, EC 2.7.1.24). Catalysed by dephospho-CoA kinase: coaE (MRB56_10140).

## Further reactions
- 3-Aminopropanal => beta-Alanine. 3-Aminopropanal + NAD+ + H2O <=> beta-Alanine + NADH + H+ (R00904, EC 1.2.1.3). Catalysed by aldehyde dehydrogenase (NAD+): MRB56_08290, MRB56_19060.
- Pantetheine 4'-phosphate <=> Dephospho-CoA. Dephospho-CoA + H2O <=> Pantetheine 4'-phosphate + AMP (R03036, EC 3.6.1.9). Catalysed by nucleoside triphosphate diphosphatase: mazG (MRB56_13850).
- CoA + Apo-[acyl-carrier protein] => Acyl-carrier protein + Adenosine 3',5'-bisphosphate. CoA + Apo-[acyl-carrier protein] <=> Adenosine 3',5'-bisphosphate + Acyl-carrier protein (R01625, EC 2.7.8.7). Catalysed by holo-[acyl-carrier protein] synthase: MRB56_13875.
- Acyl-carrier protein => Pantetheine 4'-phosphate + Apo-[acyl-carrier protein]. Acyl-carrier protein + H2O <=> Pantetheine 4'-phosphate + Apo-[acyl-carrier protein] (R01623, EC 3.1.4.14). Catalysed by acyl carrier protein phosphodiesterase: MRB56_10905.
- Pyruvate => (S)-2-Acetolactate. (S)-2-Acetolactate + CO2 <=> 2 Pyruvate (R00226, EC 2.2.1.6). Catalysed by acetolactate synthase I/II/III large subunit: MRB56_02140, MRB56_02715, MRB56_10410, MRB56_19985, MRB56_23025, MRB56_23475; acetolactate synthase I/III small subunit: ilvN (MRB56_02720).
- (S)-2-Acetolactate => (R)-2,3-Dihydroxy-3-methylbutanoate. (R)-2,3-Dihydroxy-3-methylbutanoate + NADP+ <=> (S)-2-Acetolactate + NADPH + H+ (R04439, EC 1.1.1.86). Catalysed by ketol-acid reductoisomerase: ilvC (MRB56_02730).
- (R)-2,3-Dihydroxy-3-methylbutanoate => 3-Methyl-2-oxobutanoic acid. (R)-2,3-Dihydroxy-3-methylbutanoate <=> 3-Methyl-2-oxobutanoic acid + H2O (R04441, EC 4.2.1.9). Catalysed by dihydroxy-acid dehydratase: ilvD (MRB56_18065).
- 3-Ureidopropionate => beta-Alanine. 3-Ureidopropionate + H2O <=> beta-Alanine + CO2 + Ammonia (R00905, EC 3.5.1.6). Catalysed by beta-ureidopropionase / N-carbamoyl-L-amino-acid hydrolase: MRB56_05805, MRB56_12125, MRB56_20150.
- Pantetheine => Pantetheine 4'-phosphate. ATP + Pantetheine <=> ADP + Pantetheine 4'-phosphate (R02971, EC 2.7.1.33). Catalysed by type III pantothenate kinase: MRB56_01530.
- N-((R)-Pantothenoyl)-L-cysteine => (R)-4'-Phosphopantothenoyl-L-cysteine. ATP + N-((R)-Pantothenoyl)-L-cysteine <=> ADP + (R)-4'-Phosphopantothenoyl-L-cysteine (R04391, EC 2.7.1.33). Catalysed by type III pantothenate kinase: MRB56_01530.

## Modules complete in this genome
- Valine/isoleucine biosynthesis, pyruvate => valine / 2-oxobutanoate => isoleucine (M00019)
- Pantothenate biosynthesis, valine/L-aspartate => pantothenate (M00119)
- Coenzyme A biosynthesis, pantothenate => CoA (M00120)
